One subsystem of Path2Models BMID000000141477, a genome-scale metabolic model of Tuber melanosporum (strain Mel28): 58 reactions and 68 genes.
The model assigns no subsystems; reactions are grouped by the KEGG pathway of their KEGG reaction, so a group may be only a fragment of its pathway. Arrows are two-way because the pipeline did not curate directions.

1. (S)-dihydroorotate:fumarate oxidoreductase, EC 1.3.98.1
   orotate + succinate(2-) <-> (S)-dihydroorotate + fumarate(2-)  (intracellular)
   Genes: GSTUM_00005375001 or GSTUM_00009301001
   KEGG R01867

2. (S)-dihydroorotate amidohydrolase, EC 3.5.2.3
   H2O + (S)-dihydroorotate <-> H(+) + N-carbamoyl-L-aspartate(2-)  (intracellular)
   Genes: GSTUM_00011874001
   KEGG R01993

3. carbamoyl-phosphate:L-aspartate carbamoyltransferase, EC 2.1.3.2
   H(+) + N-carbamoyl-L-aspartate(2-) + phosphate <-> carbamoyl phosphate(2-) + L-aspartate(1-)  (intracellular)
   Genes: GSTUM_00005367001
   KEGG R01397

4. hydrogen-carbonate:L-glutamine amido-ligase (ADP-forming, carbamate-phosphorylating), EC 6.3.5.5
   H2O + 2 ATP + L-glutamine zwitterion + bicarbonate <-> 2 H(+) + carbamoyl phosphate(2-) + 2 ADP + L-glutamate + phosphate  (intracellular)
   Genes: GSTUM_00000853001 or GSTUM_00004877001 or GSTUM_00005367001
   KEGG R00575

5. UTP:L-glutamine amido-ligase (ADP-forming), EC 6.3.4.2
   2 H(+) + CTP(3-) + ADP + L-glutamate + phosphate <-> UTP (3-) + H2O + ATP + L-glutamine zwitterion  (intracellular)
   Genes: GSTUM_00010683001
   KEGG R00573

6. UTP:RNA uridylyltransferase, EC 2.7.7.48, 2.7.7.52, 2.7.7.6
   diphosphate(3-) + A 3'-phosphopolynucleotide <-> UTP (3-) + A 3'-phosphopolynucleotide  (intracellular)
   Genes: GSTUM_00001642001 or GSTUM_00001643001 or GSTUM_00002358001 or GSTUM_00002921001 or GSTUM_00002954001 or GSTUM_00003359001 or GSTUM_00003403001 or GSTUM_00004676001 or GSTUM_00004767001 or GSTUM_00004768001 or GSTUM_00005279001 or GSTUM_00006168001 or GSTUM_00006255001 or GSTUM_00006256001 or GSTUM_00006445001 or GSTUM_00009040001 or GSTUM_00009046001 or GSTUM_00009047001 or GSTUM_00009089001 or GSTUM_00009090001 or GSTUM_00009469001 or GSTUM_00009634001 or GSTUM_00009762001 or GSTUM_00009808001 or GSTUM_00009812001 or GSTUM_00010542001 or GSTUM_00010653001 or GSTUM_00011324001 or GSTUM_00011328001 or GSTUM_00011382001
   KEGG R00443

7. CTP:RNA cytidylyltransferase (DNA-directed), EC 2.7.7.48, 2.7.7.6
   A 3'-phosphopolynucleotide + CTP(3-) <-> diphosphate(3-) + A 3'-phosphopolynucleotide  (intracellular)
   Genes: GSTUM_00001642001 or GSTUM_00001643001 or GSTUM_00002358001 or GSTUM_00002921001 or GSTUM_00002954001 or GSTUM_00003359001 or GSTUM_00003403001 or GSTUM_00004676001 or GSTUM_00004767001 or GSTUM_00004768001 or GSTUM_00005279001 or GSTUM_00006168001 or GSTUM_00006255001 or GSTUM_00006256001 or GSTUM_00006445001 or GSTUM_00009040001 or GSTUM_00009046001 or GSTUM_00009047001 or GSTUM_00009089001 or GSTUM_00009090001 or GSTUM_00009469001 or GSTUM_00009634001 or GSTUM_00009762001 or GSTUM_00009808001 or GSTUM_00009812001 or GSTUM_00010542001 or GSTUM_00010653001 or GSTUM_00011324001 or GSTUM_00011328001 or GSTUM_00011382001
   KEGG R00442

8. Orotidine-5'-phosphate:diphosphate phospho-alpha-D-ribosyl-transferase, EC 2.4.2.10
   orotate + 5-phosphoribosyl diphosphate <-> diphosphate(3-) + orotidine 5'-phosphate(3-)  (intracellular)
   Genes: GSTUM_00005642001
   KEGG R01870

9. orotidine-5'-phosphate carboxy-lyase (UMP-forming), EC 4.1.1.23
   H(+) + orotidine 5'-phosphate(3-) <-> CO(2) + UMP(2-)  (intracellular)
   Genes: GSTUM_00008673001
   KEGG R00965

10. ATP:UMP phosphotransferase, EC 2.7.4.14, 2.7.4.22, 2.7.4.25, 2.7.4.4
   UDP + ADP <-> ATP + UMP(2-)  (intracellular)
   Genes: GSTUM_00003273001
   KEGG R00158

11. UMP:diphosphate phospho-alpha-D-ribosyltransferase, EC 2.4.2.9
   uracil + 5-phosphoribosyl diphosphate <-> diphosphate(3-) + UMP(2-)  (intracellular)
   Genes: GSTUM_00005715001 or GSTUM_00006180001
   KEGG R00966

12. Deoxycytidine triphosphate:DNA deoxynucleotidyltransferase (DNA-directed), EC 2.7.7.7
   diphosphate(3-) + DNA <-> dCTP(3-) + DNA  (intracellular)
   Genes: GSTUM_00002952001 or GSTUM_00004441001 or GSTUM_00007495001 or GSTUM_00007656001 or GSTUM_00008006001 or GSTUM_00008021001 or GSTUM_00008900001 or GSTUM_00009250001 or GSTUM_00010342001 or GSTUM_00010447001 or GSTUM_00007666001 or GSTUM_00010623001
   KEGG R00377

13. dCTP:uridine 5'-phosphotransferase, EC 2.7.1.48
   2 H(+) + dCDP + UMP(2-) <-> uridine + dCTP(3-)  (intracellular)
   Genes: GSTUM_00002959001
   KEGG R02327

14. dCTP:cytidine 5'-phosphotransferase, EC 2.7.1.48
   2 H(+) + CMP + dCDP <-> cytidine + dCTP(3-)  (intracellular)
   Genes: GSTUM_00002959001
   KEGG R02371

15. ATP:cytidine 5'-phosphotransferase, EC 2.7.1.-, 2.7.1.48, 2.7.1.76
   H(+) + CMP + ADP <-> ATP + cytidine  (intracellular)
   Genes: GSTUM_00002959001
   KEGG R00513

16. UTP:cytidine 5'-phosphotransferase, EC 2.7.1.48
   2 H(+) + UDP + CMP <-> UTP (3-) + cytidine  (intracellular)
   Genes: GSTUM_00002959001
   KEGG R00516

17. GTP:cytidine 5'-phosphotransferase, EC 2.7.1.-, 2.7.1.48
   H(+) + cytidine + GTP <-> H(+) + GDP(2-) + CMP  (intracellular)
   Genes: GSTUM_00002959001
   KEGG R00517

18. GTP:uridine 5'-phosphotransferase, EC 2.7.1.48
   H(+) + uridine + GTP <-> H(+) + GDP(2-) + UMP(2-)  (intracellular)
   Genes: GSTUM_00002959001
   KEGG R00968

19. ATP:uridine 5'-phosphotransferase, EC 2.7.1.48
   H(+) + ADP + UMP(2-) <-> uridine + ATP  (intracellular)
   Genes: GSTUM_00002959001
   KEGG R00964

20. UTP:uridine 5'-phosphotransferase, EC 2.7.1.48
   2 H(+) + UDP + UMP(2-) <-> UTP (3-) + uridine  (intracellular)
   Genes: GSTUM_00002959001
   KEGG R00967

21. ITP:uridine 5'-phosphotransferase, EC 2.7.1.48
   2 H(+) + UMP(2-) + IDP <-> uridine + ITP(3-)  (intracellular)
   Genes: GSTUM_00002959001
   KEGG R00970

22. ITP:cytidine 5'-phosphotransferase, EC 2.7.1.48
   2 H(+) + CMP + IDP <-> cytidine + ITP(3-)  (intracellular)
   Genes: GSTUM_00002959001
   KEGG R00962

23. dATP:cytidine 5'-phosphotransferase, EC 2.7.1.48
   H(+) + CMP + dADP <-> dATP + cytidine  (intracellular)
   Genes: GSTUM_00002959001
   KEGG R01548

24. dGTP:cytidine 5'-phosphotransferase, EC 2.7.1.48
   2 H(+) + CMP + dGDP <-> cytidine + dGTP(3-)  (intracellular)
   Genes: GSTUM_00002959001
   KEGG R02091

25. dTTP:cytidine 5'-phosphotransferase, EC 2.7.1.48
   2 H(+) + dTDP + CMP <-> cytidine + dTTP(3-)  (intracellular)
   Genes: GSTUM_00002959001
   KEGG R02096

26. dUTP:cytidine 5'-phosphotransferase, EC 2.7.1.48
   2 H(+) + CMP + dUDP <-> cytidine + dUTP(3-)  (intracellular)
   Genes: GSTUM_00002959001
   KEGG R02372

27. Cytidine aminohydrolase, EC 3.5.4.5
   H(+) + H2O + cytidine <-> NH4(+) + uridine  (intracellular)
   Genes: GSTUM_00010534001
   KEGG R01878

28. UTP:ammonia ligase (ADP-forming), EC 6.3.4.2
   2 H(+) + CTP(3-) + ADP + phosphate <-> UTP (3-) + NH4(+) + ATP  (intracellular)
   Genes: GSTUM_00010683001
   KEGG R00571

29. dCMP aminohydrolase, EC 3.5.4.12, 3.5.4.14
   H(+) + H2O + dCMP(2-) <-> NH4(+) + dUMP  (intracellular)
   Genes: GSTUM_00005497001
   KEGG R01663

30. ATP:dUMP phosphotransferase, EC 2.7.4.14, 2.7.4.22, 2.7.4.25, 2.7.4.4, 2.7.4.9, 2.7.4.-
   dUDP + ADP <-> dUMP + ATP  (intracellular)
   Genes: GSTUM_00011680001
   KEGG R02098

31. 5,10-Methylenetetrahydrofolate:dUMP C-methyltransferase, EC 2.1.1.45
   (6R)-5,10-methylenetetrahydrofolate + dUMP <-> dTMP + dihydrofolate(2-)  (intracellular)
   Genes: GSTUM_00009125001
   KEGG R02101

32. ATP:dTMP phosphotransferase, EC 2.7.4.12, 2.7.4.9
   dTDP + ADP <-> dTMP + ATP  (intracellular)
   Genes: GSTUM_00011680001
   KEGG R02094

33. dUTP nucleotidohydrolase, EC 3.6.1.19, 3.6.1.23
   H2O + dUTP(3-) <-> H(+) + diphosphate(3-) + dUMP  (intracellular)
   Genes: GSTUM_00005907001
   KEGG R02100

34. deoxythymidine triphosphate:DNA deoxynucleotidyltransferase (DNA-directed), EC 2.7.7.7
   diphosphate(3-) + DNA <-> dTTP(3-) + DNA  (intracellular)
   Genes: GSTUM_00002952001 or GSTUM_00004441001 or GSTUM_00007495001 or GSTUM_00007656001 or GSTUM_00008006001 or GSTUM_00008021001 or GSTUM_00008900001 or GSTUM_00009250001 or GSTUM_00010342001 or GSTUM_00010447001 or GSTUM_00007666001 or GSTUM_00010623001
   KEGG R00378

35. dTTP:uridine 5'-phosphotransferase, EC 2.7.1.48
   2 H(+) + dTDP + UMP(2-) <-> uridine + dTTP(3-)  (intracellular)
   Genes: GSTUM_00002959001
   KEGG R02097

36. ATP:dTDP phosphotransferase, EC 2.7.4.6
   H(+) + dTDP + ATP <-> dTTP(3-) + ADP  (intracellular)
   Genes: GSTUM_00003865001
   KEGG R02093

37. dATP:uridine 5'-phosphotransferase, EC 2.7.1.48
   H(+) + dADP + UMP(2-) <-> dATP + uridine  (intracellular)
   Genes: GSTUM_00002959001
   KEGG R01549

38. dGTP:uridine 5'-phosphotransferase, EC 2.7.1.48
   2 H(+) + dGDP + UMP(2-) <-> uridine + dGTP(3-)  (intracellular)
   Genes: GSTUM_00002959001
   KEGG R01880

39. dUTP:uridine 5'-phosphotransferase, EC 2.7.1.48
   2 H(+) + dUDP + UMP(2-) <-> uridine + dUTP(3-)  (intracellular)
   Genes: GSTUM_00002959001
   KEGG R02332

40. ATP:dUDP phosphotransferase, EC 2.7.4.6
   H(+) + ATP + dUDP <-> dUTP(3-) + ADP  (intracellular)
   Genes: GSTUM_00003865001
   KEGG R02331

41. Uridine ribohydrolase, EC 3.2.2.3
   H2O + uridine <-> uracil + beta-D-ribose  (intracellular)
   Genes: GSTUM_00003399001
   KEGG R01080

42. deoxyuridine:orthophosphate 2-deoxy-D-ribosyltransferase, EC 2.4.2.1, 2.4.2.2, 2.4.2.23, 2.4.2.4
   2'-deoxyuridine + phosphate <-> uracil + 2-deoxy-alpha-D-ribose 1-phosphate(2-)  (intracellular)
   Genes: GSTUM_00011298001
   KEGG R02484

43. uracil hydro-lyase (adding D-ribose 5-phosphate;pseudouridine-5'-phosphate-forming), EC 3.2.-.-, 4.2.1.70
   H2O + pseudouridine 5'-phosphate(2-) <-> uracil + D-ribose 5-phosphate  (intracellular)
   Genes: GSTUM_00003198001
   KEGG R01055

44. Uridine triphosphate pyrophosphohydrolase, EC 3.1.3.31, 3.1.4.1, 3.6.1.19, 3.6.1.23, 3.6.1.8, 3.6.1.9
   H(+) + diphosphate(3-) + UMP(2-) <-> UTP (3-) + H2O  (intracellular)
   Genes: GSTUM_00005907001
   KEGG R00662

45. ATP:UDP phosphotransferase, EC 2.7.4.6
   H(+) + UDP + ATP <-> UTP (3-) + ADP  (intracellular)
   Genes: GSTUM_00003865001
   KEGG R00156

46. Deoxycytidine aminohydrolase, EC 3.5.4.14, 3.5.4.5
   H(+) + H2O + 2'-deoxycytidine <-> NH4(+) + 2'-deoxyuridine  (intracellular)
   Genes: GSTUM_00010534001
   KEGG R02485

47. ATP:dCDP phosphotransferase, EC 2.7.4.6
   H(+) + ATP + dCDP <-> dCTP(3-) + ADP  (intracellular)
   Genes: GSTUM_00003865001
   KEGG R02326

48. (S)-dihydroorotate:quinone oxidoreductase, EC 1.3.5.2
   orotate + a quinol <-> a quinone + (S)-dihydroorotate  (intracellular)
   Genes: GSTUM_00005375001 or GSTUM_00009301001
   KEGG R01868

49. (S)-dihydroorotate:NAD+ oxidoreductase, EC 1.3.1.14, 1.3.3.2, 1.3.99.11
   H(+) + NADH(2-) + orotate <-> (S)-dihydroorotate + NAD(+)  (intracellular)
   Genes: GSTUM_00005375001 or GSTUM_00009301001
   KEGG R01869

50. ATP:CDP phosphotransferase, EC 2.7.4.3, 2.7.4.6
   H(+) + CDP + ATP <-> CTP(3-) + ADP  (intracellular)
   Genes: GSTUM_00003865001
   KEGG R00570

51. ATP:CMP phosphotransferase, EC 2.7.4.14, 2.7.4.25, 2.7.4.3
   CDP + ADP <-> ATP + CMP  (intracellular)
   Genes: GSTUM_00003273001
   KEGG R00512

52. ATP:pseudouridine 5'-phosphotransferase, EC 2.7.1.83
   H(+) + pseudouridine 5'-phosphate(2-) + ADP <-> ATP + pseudouridine  (intracellular)
   Genes: GSTUM_00003198001
   KEGG R03315

53. 3-hydroxypropionate:NADP+ oxidoreductase, EC 1.1.1.-, 1.1.1.298
   H(+) + 3-oxopropanoate + NADPH <-> NADP(+) + 3-hydroxypropanoate  (intracellular)
   Genes: GSTUM_00004349001
   KEGG R09289

54. NADPH:oxidized-thioredoxin oxidoreductase, EC 1.6.4.5, 1.8.1.9
   H(+) + thioredoxin disulfide + NADPH <-> thioredoxin + NADP(+)  (intracellular)
   Genes: GSTUM_00008708001
   KEGG R02016

55. 2'-Deoxyuridine 5'-diphosphate:oxidized-thioredoxin 2'-oxidoreductase, EC 1.17.4.1
   thioredoxin + UDP <-> thioredoxin disulfide + H2O + dUDP  (intracellular)
   Genes: GSTUM_00008611001 or GSTUM_00008921001
   KEGG R02018

56. 2'-Deoxycytidine diphosphate:oxidized-thioredoxin 2'-oxidoreductase, EC 1.17.4.1
   thioredoxin + CDP <-> thioredoxin disulfide + H2O + dCDP  (intracellular)
   Genes: GSTUM_00008611001 or GSTUM_00008921001
   KEGG R02024

57. ATP:dCMP phosphotransferase, EC 2.7.4.14, 2.7.4.25, 2.7.4.-
   dCDP + ADP <-> dCMP(2-) + ATP  (intracellular)
   Genes: GSTUM_00003273001
   KEGG R01665

58. dCDP nucleotidohydrolase, EC 3.6.1.12, 3.6.1.15, 3.6.1.19, 3.6.1.6, 3.6.1.9
   H2O + dCDP <-> H(+) + dCMP(2-) + phosphate  (intracellular)
   Genes: GSTUM_00003273001
   KEGG R01667

Genes: GSTUM_00008611001, GSTUM_00008921001, GSTUM_00000853001, GSTUM_00004877001, GSTUM_00005367001, GSTUM_00011874001, GSTUM_00005375001, GSTUM_00009301001, GSTUM_00005642001, GSTUM_00001642001, GSTUM_00001643001, GSTUM_00002358001, GSTUM_00002921001, GSTUM_00002954001, GSTUM_00003359001, GSTUM_00003403001, GSTUM_00004676001, GSTUM_00004767001, GSTUM_00004768001, GSTUM_00005279001, GSTUM_00006168001, GSTUM_00006255001, GSTUM_00006256001, GSTUM_00006445001, GSTUM_00009040001, GSTUM_00009046001, GSTUM_00009047001, GSTUM_00009089001, GSTUM_00009090001, GSTUM_00009469001, GSTUM_00009634001, GSTUM_00009762001, GSTUM_00009808001, GSTUM_00009812001, GSTUM_00010542001, GSTUM_00010653001, GSTUM_00011324001, GSTUM_00011328001, GSTUM_00011382001, GSTUM_00003865001, GSTUM_00003273001, GSTUM_00010683001, GSTUM_00005715001, GSTUM_00006180001, GSTUM_00002959001, GSTUM_00003399001, GSTUM_00010534001, GSTUM_00008708001, GSTUM_00002952001, GSTUM_00004441001, GSTUM_00007495001, GSTUM_00007656001, GSTUM_00008006001, GSTUM_00008021001, GSTUM_00008900001, GSTUM_00009250001, GSTUM_00010342001, GSTUM_00010447001, GSTUM_00007666001, GSTUM_00010623001, GSTUM_00005497001, GSTUM_00011680001, GSTUM_00011298001, GSTUM_00009125001, GSTUM_00003198001, GSTUM_00008673001, GSTUM_00005907001, GSTUM_00004349001

Subsystem: Pyrimidine metabolism